# Enzyme classification > EC_3 hydrolases

Organism: Triticum turgidum
Source: MapMan bin assignment (PLAZA 5.0)

Enzyme classification > EC_3 hydrolases > EC_3.1 hydrolase acting on ester bond (33):
TRITD1Av1G006830, TRITD2Bv1G237050, TRITD3Bv1G027350, TRITD7Bv1G146200, TRITD3Bv1G027410, TRITD3Av1G010700, TRITD4Av1G041890, TRITD3Bv1G010080, TRITD6Bv1G025120, TRITD4Bv1G198110, TRITD2Av1G279590, TRITD5Av1G187400, TRITD7Av1G200090, TRITD3Av1G010710, TRITD7Bv1G204280, TRITD5Av1G248760, TRITD2Bv1G245070, TRITD4Bv1G201660, TRITD5Av1G248810, TRITD7Av1G274760, TRITD3Bv1G258050, TRITD1Av1G140170, TRITD4Av1G217880, TRITD2Av1G273710, TRITD2Av1G273750,
TRITD6Av1G017610, TRITD3Bv1G010100, TRITD7Av1G254420, TRITD1Bv1G133870, TRITD2Av1G273740, TRITD2Bv1G237060, TRITD5Av1G253940, TRITD3Av1G263770

Enzyme classification > EC_3 hydrolases > EC_3.2 glycosylase (342):
TRITD5Av1G226280, TRITD1Bv1G220480, TRITD1Bv1G141600, TRITD3Av1G045840, TRITD3Bv1G258820, TRITD5Av1G185330, TRITD2Av1G227260, TRITD2Av1G052460, TRITD3Bv1G259760, TRITD7Bv1G068280, TRITD1Bv1G024490, TRITD2Bv1G147890, TRITD1Av1G150360, TRITD4Bv1G118640, TRITD2Av1G284960, TRITD5Bv1G004380, TRITD5Av1G234090, TRITD2Av1G264160, TRITD4Bv1G149610, TRITD1Av1G013580, TRITD1Av1G154700, TRITD2Av1G239110, TRITD3Bv1G269080, TRITD5Bv1G233790, TRITD5Bv1G199600,
TRITD2Av1G203800, TRITD5Bv1G174900, TRITD1Av1G205610, TRITD4Av1G028160, TRITD7Av1G100430, TRITD3Bv1G164590, TRITD3Av1G265570, TRITD6Av1G196650, TRITD4Bv1G016740, TRITD3Bv1G259210, TRITD7Av1G218300, TRITD7Bv1G157790, TRITD2Av1G287460, TRITD3Av1G252280, TRITD3Av1G208400, TRITD7Av1G207860, TRITD7Av1G218240, TRITD3Av1G007130, TRITD3Bv1G188540, TRITD7Av1G092160, TRITD2Av1G289230, TRITD4Av1G261410, TRITD7Av1G039710, TRITD6Bv1G037270, TRITD2Av1G284750,
TRITD3Bv1G259490, TRITD5Av1G204190, TRITD2Bv1G258480, TRITD3Av1G264270, TRITD3Bv1G220670, TRITD3Bv1G081070, TRITD5Bv1G174880, TRITD5Bv1G106200, TRITD4Bv1G141440, TRITD3Av1G082480, TRITD6Av1G033460, TRITD5Av1G171430, TRITD1Av1G186470, TRITD6Bv1G190380, TRITD5Av1G171470, TRITD7Bv1G189690, TRITD1Bv1G204630, TRITD3Bv1G244380, TRITD4Av1G020830, TRITD5Bv1G199750, TRITD6Av1G066490, TRITD3Bv1G259730, TRITD7Bv1G073490, TRITD5Av1G049320, TRITD7Bv1G150490,
TRITD1Av1G172020, TRITD1Av1G222930, TRITD7Av1G018010, TRITD6Av1G221200, TRITD3Bv1G244360, TRITD3Av1G045860, TRITD7Av1G187470, TRITD4Bv1G005150, TRITD5Av1G127290, TRITD3Av1G265430, TRITD4Av1G261430, TRITD6Av1G021640, TRITD5Av1G171300, TRITD3Bv1G074950, TRITD3Bv1G258810, TRITD4Av1G258660, TRITD7Bv1G056260, TRITD2Bv1G089920, TRITD3Bv1G272410, TRITD5Av1G244830, TRITD2Av1G034210, TRITD3Bv1G259630, TRITD3Av1G266130, TRITD3Bv1G259900, TRITD3Av1G204880,
TRITD3Av1G265980, TRITD2Av1G256430, TRITD4Bv1G061880, TRITD1Av1G223040, TRITD7Av1G082320, TRITD5Av1G159430, TRITD1Bv1G138520, TRITD5Av1G150270, TRITD3Bv1G258710, TRITD5Av1G203860, TRITD3Bv1G210170, TRITD2Bv1G224330, TRITD1Av1G059380, TRITD5Bv1G238500, TRITD3Bv1G259680, TRITD1Bv1G194470, TRITD5Bv1G004390, TRITD2Bv1G242320, TRITD3Av1G265550, TRITD6Bv1G198650, TRITD4Av1G054960, TRITD7Bv1G194970, TRITD5Bv1G162760, TRITD5Bv1G150020, TRITD3Av1G265300,
TRITD1Bv1G157380, TRITD4Av1G019760, TRITD3Bv1G259660, TRITD7Av1G218060, TRITD5Bv1G162770, TRITD6Bv1G071170, TRITD3Av1G232690, TRITD5Av1G171440, TRITD1Av1G106600, TRITD3Bv1G260270, TRITD3Bv1G260380, TRITD5Bv1G199530, TRITD1Av1G187230, TRITD2Av1G267550, TRITD4Bv1G011400, TRITD3Av1G265520, TRITD4Av1G189720, TRITD2Av1G239260, TRITD3Av1G252300, TRITD5Bv1G172000, TRITD3Bv1G259240, TRITD3Bv1G272290, TRITD2Av1G024940, TRITD7Bv1G167040, TRITD5Av1G171480,
TRITD4Av1G023460, TRITD5Av1G187650, TRITD5Bv1G091190, TRITD2Bv1G252730, TRITD2Bv1G051060, TRITD3Bv1G259870, TRITD3Av1G264970, TRITD5Av1G229330, TRITD3Bv1G085680, TRITD7Av1G175690, TRITD4Av1G033290, TRITD2Bv1G258580, TRITD1Bv1G174910, TRITD2Bv1G200720, TRITD3Bv1G005490, TRITD7Bv1G129390, TRITD3Bv1G182610, TRITD4Av1G138850, TRITD3Av1G264250, TRITD2Av1G239940, TRITD3Av1G077890, TRITD1Av1G146690, TRITD4Bv1G073250, TRITD1Bv1G220530, TRITD3Av1G166870,
TRITD3Av1G229440, TRITD2Bv1G138490, TRITD3Av1G208340, TRITD4Av1G020790, TRITD3Av1G264220, TRITD5Bv1G128230, TRITD3Av1G233570, TRITD3Bv1G145220, TRITD2Av1G227250, TRITD2Av1G179380, TRITD5Av1G244930, TRITD4Bv1G151190, TRITD2Av1G216980, TRITD3Bv1G053900, TRITD1Bv1G065840, TRITD3Av1G264850, TRITD7Bv1G167090, TRITD6Bv1G014220, TRITD7Av1G003410, TRITD5Bv1G045970, TRITD5Av1G203760, TRITD3Bv1G271990, TRITD1Bv1G194490, TRITD3Bv1G087040, TRITD5Av1G182730,
TRITD3Av1G196300, TRITD3Av1G001560, TRITD5Bv1G201770, TRITD4Av1G200800, TRITD4Bv1G193500, TRITD1Av1G173190, TRITD2Bv1G258490, TRITD3Av1G183400, TRITD2Av1G165490, TRITD5Av1G017190, TRITD7Av1G204200, TRITD2Av1G203710, TRITD3Bv1G185530, TRITD5Bv1G213220, TRITD5Bv1G155840, TRITD3Av1G203460, TRITD1Bv1G194640, TRITD4Av1G221610, TRITD4Av1G194750, TRITD2Bv1G167110, TRITD3Av1G208350, TRITD4Bv1G029750, TRITD2Bv1G231150, TRITD2Bv1G043100, TRITD1Av1G205550,
TRITD1Bv1G140910, TRITD2Bv1G201640, TRITD7Av1G218630, TRITD4Bv1G004080, TRITD2Av1G284990, TRITD5Bv1G162710, TRITD2Bv1G214630, TRITD1Bv1G175960, TRITD3Av1G231510, TRITD5Av1G205730, TRITD3Bv1G134600, TRITD1Av1G157020, TRITD5Bv1G106870, TRITD1Av1G106590, TRITD4Av1G209620, TRITD7Av1G114640, TRITD5Bv1G199620, TRITD2Bv1G252540, TRITD3Bv1G131160, TRITD3Bv1G000960, TRITD5Av1G185280, TRITD5Av1G216250, TRITD3Av1G220000, TRITD7Av1G240330, TRITD2Bv1G036970,
TRITD7Av1G001560, TRITD2Bv1G189570, TRITD2Bv1G089890, TRITD1Bv1G220390, TRITD5Bv1G199790, TRITD5Av1G005380, TRITD3Bv1G259530, TRITD1Bv1G106900, TRITD1Bv1G143670, TRITD1Av1G033050, TRITD3Bv1G237210, TRITD3Av1G273830, TRITD7Av1G171910, TRITD2Bv1G242340, TRITD3Bv1G222200, TRITD1Av1G205620, TRITD5Bv1G139650, TRITD2Av1G252990, TRITD7Bv1G167050, TRITD2Bv1G200760, TRITD4Bv1G193670, TRITD3Av1G264990, TRITD2Av1G267450, TRITD6Bv1G073530, TRITD5Bv1G208060,
TRITD1Bv1G094190, TRITD7Av1G246990, TRITD3Bv1G260210, TRITD5Bv1G228850, TRITD2Bv1G224130, TRITD2Bv1G064050, TRITD3Av1G251870, TRITD4Bv1G147250, TRITD6Bv1G046360, TRITD7Av1G278450, TRITD2Bv1G258550, TRITD5Bv1G167110, TRITD4Av1G194740, TRITD4Av1G243850, TRITD3Bv1G259180, TRITD2Av1G028290, TRITD2Av1G261510, TRITD6Av1G203530, TRITD2Bv1G231270, TRITD4Bv1G029700, TRITD1Bv1G120940, TRITD2Av1G261370, TRITD4Bv1G136730, TRITD3Bv1G001070, TRITD4Bv1G011340,
TRITD7Bv1G161660, TRITD7Av1G001620, TRITD5Av1G126710, TRITD2Bv1G032250, TRITD7Av1G195230, TRITD2Bv1G256290, TRITD3Av1G167170, TRITD7Bv1G133460, TRITD5Bv1G167000, TRITD6Av1G008940, TRITD4Av1G129270, TRITD2Bv1G226740, TRITD1Bv1G106830, TRITD7Av1G111720, TRITD1Bv1G158710, TRITD2Av1G239080, TRITD5Bv1G250480, TRITD2Av1G037850, TRITD5Bv1G016600, TRITD5Av1G248570, TRITD2Av1G278230, TRITD4Av1G201820, TRITD5Av1G159830, TRITD3Bv1G259510, TRITD4Av1G173880,
TRITD1Bv1G019650, TRITD2Av1G278220, TRITD7Bv1G160400, TRITD3Bv1G053970, TRITD7Bv1G132150, TRITD3Av1G079700, TRITD2Bv1G167150, TRITD2Av1G084490, TRITD3Av1G251970, TRITD1Bv1G005760, TRITD4Av1G173800, TRITD5Av1G171460, TRITD1Bv1G042460, TRITD3Bv1G258800, TRITD7Bv1G167370, TRITD3Av1G069090, TRITD5Av1G001270

Enzyme classification > EC_3 hydrolases > EC_3.3 hydrolase acting on ether bond (1):
TRITD2Bv1G232570

Enzyme classification > EC_3 hydrolases > EC_3.4 hydrolase acting on peptide bond (peptidase) (100):
TRITD1Av1G006070, TRITD1Av1G101600, TRITD1Av1G190490, TRITD1Av1G191870, TRITD1Av1G215570, TRITD1Bv1G007300, TRITD1Bv1G022580, TRITD1Bv1G103650, TRITD1Bv1G136540, TRITD1Bv1G179280, TRITD1Bv1G181570, TRITD1Bv1G207440, TRITD2Av1G012100, TRITD2Av1G012230, TRITD2Av1G012240, TRITD2Av1G244390, TRITD2Av1G246730, TRITD2Av1G246770, TRITD2Av1G246910, TRITD2Av1G267440, TRITD2Av1G282270, TRITD2Av1G285390, TRITD2Av1G289210, TRITD2Bv1G017930, TRITD2Bv1G201500,
TRITD2Bv1G205050, TRITD2Bv1G208580, TRITD2Bv1G231080, TRITD2Bv1G242190, TRITD2Bv1G249170, TRITD2Bv1G250110, TRITD2Bv1G251620, TRITD2Bv1G258360, TRITD3Av1G014650, TRITD3Av1G055790, TRITD3Av1G055800, TRITD3Av1G055900, TRITD3Av1G144690, TRITD3Av1G237730, TRITD3Av1G237770, TRITD3Av1G262470, TRITD3Av1G276940, TRITD3Bv1G022700, TRITD3Bv1G022990, TRITD3Bv1G060650, TRITD3Bv1G076180, TRITD3Bv1G129570, TRITD3Bv1G174570, TRITD3Bv1G227500, TRITD3Bv1G227510,
TRITD3Bv1G256970, TRITD4Av1G082770, TRITD4Av1G178500, TRITD4Av1G195040, TRITD4Av1G195060, TRITD4Av1G205130, TRITD4Av1G235620, TRITD4Av1G244920, TRITD4Bv1G000670, TRITD4Bv1G090330, TRITD4Bv1G171490, TRITD4Bv1G205580, TRITD4Bv1G205590, TRITD4Bv1G205610, TRITD4Bv1G205660, TRITD5Av1G009570, TRITD5Av1G124480, TRITD5Av1G184340, TRITD5Av1G195810, TRITD5Bv1G007760, TRITD5Bv1G102960, TRITD5Bv1G189170, TRITD6Av1G006390, TRITD6Av1G007580, TRITD6Av1G008580,
TRITD6Av1G029770, TRITD6Bv1G000290, TRITD6Bv1G009100, TRITD6Bv1G011400, TRITD6Bv1G011440, TRITD6Bv1G011670, TRITD6Bv1G011740, TRITD6Bv1G011780, TRITD6Bv1G014130, TRITD6Bv1G021710, TRITD6Bv1G042740, TRITD6Bv1G047750, TRITD6Bv1G202470, TRITD6Bv1G202500, TRITD6Bv1G202550, TRITD6Bv1G202940, TRITD7Av1G016820, TRITD7Av1G106560, TRITD7Av1G279410, TRITD7Bv1G052370, TRITD7Bv1G079680, TRITD7Bv1G085260, TRITD7Bv1G223360, TRITD7Bv1G232540, TRITD7Bv1G232630

Enzyme classification > EC_3 hydrolases > EC_3.5 hydrolase acting on carbon-nitrogen bond, other than peptide bond (5):
TRITD6Av1G203600, TRITD7Av1G054240, TRITD7Av1G093730, TRITD7Bv1G029680, TRITD7Bv1G067030

Enzyme classification > EC_3 hydrolases > EC_3.6 hydrolase acting on acid anhydride (42):
TRITD1Av1G088520, TRITD1Av1G178390, TRITD1Bv1G090410, TRITD1Bv1G164360, TRITD2Av1G004720, TRITD2Av1G027000, TRITD2Av1G160930, TRITD2Av1G199280, TRITD2Bv1G005170, TRITD2Bv1G005940, TRITD2Bv1G035110, TRITD2Bv1G135890, TRITD2Bv1G162490, TRITD2Bv1G188820, TRITD3Av1G010740, TRITD3Av1G181030, TRITD3Bv1G164120, TRITD3Bv1G173230, TRITD4Av1G067770, TRITD4Av1G154860, TRITD4Av1G244930, TRITD4Bv1G024870, TRITD4Bv1G051070, TRITD4Bv1G108000, TRITD4Bv1G110450,
TRITD4Bv1G199760, TRITD4Bv1G203730, TRITD4Bv1G203750, TRITD5Av1G197480, TRITD5Av1G250220, TRITD5Av1G255180, TRITD5Bv1G091790, TRITD5Bv1G190570, TRITD6Av1G189020, TRITD7Av1G016830, TRITD7Av1G027350, TRITD7Av1G051560, TRITD7Av1G071220, TRITD7Av1G117840, TRITD7Bv1G001120, TRITD7Bv1G087610, TRITD7Bv1G199470

Identifier: 50.3
Parent bin: Enzyme classification
Child terms with annotated genes: Enzyme classification > EC_3 hydrolases > EC_3.1 hydrolase acting on ester bond (33); Enzyme classification > EC_3 hydrolases > EC_3.2 glycosylase (342); Enzyme classification > EC_3 hydrolases > EC_3.3 hydrolase acting on ether bond (1); Enzyme classification > EC_3 hydrolases > EC_3.4 hydrolase acting on peptide bond (peptidase) (100); Enzyme classification > EC_3 hydrolases > EC_3.5 hydrolase acting on carbon-nitrogen bond, other than peptide bond (5); Enzyme classification > EC_3 hydrolases > EC_3.6 hydrolase acting on acid anhydride (42)
